# Ubiquinone and other terpenoid-quinone biosynthesis - Gluconacetobacter diazotrophicus PA1 5 (Brazil)
KEGG pathway gdi00130
Organism: Gluconacetobacter diazotrophicus PA1 5 (Brazil) (Prokaryotes > Bacteria > Alphaproteobacteria > Gluconacetobacter)
Projected from a reference pathway through KEGG orthologs, so not all of it need apply to this organism.
Class: Metabolism > Metabolism of cofactors and vitamins

[Ubiquinone biosynthesis, prokaryotes, chorismate (+ polyprenyl-PP) => ubiquinol (module M00117, partly present)]
1. Chorismate <=> 4-Hydroxybenzoate. Reaction R01302. No gene is listed for this step.
2. 4-Hydroxybenzoate + all-trans-Polyprenyl diphosphate => 4-Hydroxy-3-polyprenylbenzoate. all-trans-Polyprenyl diphosphate + 4-Hydroxybenzoate <=> 4-Hydroxy-3-polyprenylbenzoate + Diphosphate (R05000, EC 2.5.1.39). Catalysed by 4-hydroxybenzoate polyprenyltransferase: GDI3252.
3. 4-Hydroxy-3-polyprenylbenzoate => 2-Polyprenylphenol. Reaction R04985. No gene is listed for this step.
4. 2-Polyprenylphenol => 2-Polyprenyl-6-hydroxyphenol. Reaction R08768. No gene is listed for this step.
5. 2-Polyprenyl-6-hydroxyphenol => 2-Polyprenyl-6-methoxyphenol. 2-Polyprenyl-6-hydroxyphenol + S-Adenosyl-L-methionine <=> 2-Polyprenyl-6-methoxyphenol + S-Adenosyl-L-homocysteine (R08769, EC 2.1.1.222). Catalysed by 2-polyprenyl-6-hydroxyphenyl methylase / 3-demethylubiquinone-9 3-methyltransferase: ubiG (GDI1908).
6. 2-Polyprenyl-6-methoxyphenol => 2-Methoxy-6-all-trans-polyprenyl-1,4-benzoquinol. 2-Polyprenyl-6-methoxyphenol + Oxygen <=> 2-Methoxy-6-all-trans-polyprenyl-1,4-benzoquinol + H2O (R12658, EC 1.14.13.-). Catalysed by 2-octaprenyl-6-methoxyphenol hydroxylase: ubiH (GDI2350).
7. 2-Methoxy-6-all-trans-polyprenyl-1,4-benzoquinol => 5-Methoxy-2-methyl-3-(all-trans-polyprenyl)benzene-1,4-diol. S-Adenosyl-L-methionine + 2-Methoxy-6-all-trans-polyprenyl-1,4-benzoquinol <=> S-Adenosyl-L-homocysteine + 5-Methoxy-2-methyl-3-(all-trans-polyprenyl)benzene-1,4-diol (R09737, EC 2.1.1.201). Catalysed by demethylmenaquinone methyltransferase / 2-methoxy-6-polyprenyl-1,4-benzoquinol methylase: ubiE (GDI1768).
8. 5-Methoxy-2-methyl-3-(all-trans-polyprenyl)benzene-1,4-diol => 3-Demethylubiquinol. Reaction R12067. No gene is listed for this step.
9. 3-Demethylubiquinol => Ubiquinol. S-Adenosyl-L-methionine + 3-Demethylubiquinol <=> S-Adenosyl-L-homocysteine + Ubiquinol (R12657, EC 2.1.1.64). Catalysed by 2-polyprenyl-6-hydroxyphenyl methylase / 3-demethylubiquinone-9 3-methyltransferase: ubiG.

[Further reactions]
Demethylmenaquinol => Menaquinol. Demethylmenaquinol + S-Adenosyl-L-methionine <=> Menaquinol + S-Adenosyl-L-homocysteine (R09736, EC 2.1.1.163). Catalysed by demethylmenaquinone methyltransferase / 2-methoxy-6-polyprenyl-1,4-benzoquinol methylase: ubiE.
Phylloquinone => Phylloquinol. Phylloquinone + NADH + H+ <=> Phylloquinol + NAD+ (R03816, EC 1.6.5.2). Catalysed by NAD(P)H dehydrogenase (quinone): GDI0214, GDI1006; NAD(P)H dehydrogenase (quinone): wrbA (GDI1484); NAD(P)H dehydrogenase (quinone): nmrA (GDI1122).
Menaquinone => Menaquinol. Menaquinone + H+ + NADH <=> Menaquinol + NAD+ (R02964, EC 1.6.5.2). Catalysed by NAD(P)H dehydrogenase (quinone): GDI0214, GDI1006; NAD(P)H dehydrogenase (quinone): wrbA; NAD(P)H dehydrogenase (quinone): nmrA.
2-Polyprenyl-6-methoxyphenol + Oxygen <=> 2-Polyprenyl-6-methoxy-1,4-benzoquinone + H2O (R08773, EC 1.14.13.-). Catalysed by 2-octaprenyl-6-methoxyphenol hydroxylase: ubiH.
2-Polyprenyl-6-methoxy-1,4-benzoquinone + S-Adenosyl-L-methionine <=> 2-Polyprenyl-3-methyl-6-methoxy-1,4-benzoquinone + S-Adenosyl-L-homocysteine (R08774). Catalysed by demethylmenaquinone methyltransferase / 2-methoxy-6-polyprenyl-1,4-benzoquinol methylase: ubiE.
